A KEGG organism pathway
Organism: Methylobacterium terrae (Prokaryotes > Bacteria > Alphaproteobacteria > Methylobacterium)
The steps and any description are KEGG's general ones. This genome's genes are matched to them by orthology.

[Genes]
* DK419_06070: carnitine dehydratase [K01796; EC 5.1.99.4]
* DK419_19695: long-chain fatty acid--CoA ligase [K01897; EC 6.2.1.3]
* DK419_23025: long-chain fatty acid--CoA ligase [K01897; EC 6.2.1.3]
* DK419_07000: MCD, Malonyl-CoA decarboxylase MCD [K01578; EC 4.1.1.9]
* DK419_14255: serine--glyoxylate aminotransferase [K00830; EC 2.6.1.44, 2.6.1.45, 2.6.1.51]
* DK419_03295: NADP-dependent isocitrate dehydrogenase [K00031; EC 1.1.1.42]
* DK419_06195: hydroxymethylglutaryl-CoA lyase [K01640; EC 4.1.3.4]
* DK419_06675: hydroxymethylglutaryl-CoA lyase [K01640; EC 4.1.3.4]
* DK419_10960: catalase [K03781; EC 1.11.1.6]
* DK419_11735: catalase [K03781; EC 1.11.1.6]
* DK419_26080: catalase [K03781; EC 1.11.1.6]
* DK419_06310: superoxide dismutase family protein [K04565; EC 1.15.1.1]
* DK419_01050: superoxide dismutase [K04564; EC 1.15.1.1]

This pathway is Peroxisome - Methylobacterium terrae.
KEGG pathway mtea04146
Class: Cellular Processes > Transport and catabolism

Peroxisomes are essential organelles that play a key role in redox signalling and lipid homeostasis. They contribute to many crucial metabolic processes such as fatty acid oxidation, biosynthesis of ether lipids and free radical detoxification. The biogenesis of peroxisomes starts with the early peroxins PEX3, PEX16 and PEX19 and proceeds via several steps. The import of membrane proteins into peroxisomes needs PEX19 for recognition, targeting and insertion via docking at PEX3. Matrix proteins in the cytosol are recognized by peroxisomal targeting signals (PTS) and transported to the docking complex at the peroxisomal membrane. Peroxisomes' deficiencies lead to severe and often fatal inherited peroxisomal disorders (PD). PDs are usually classified in two groups. The first group is disorders of peroxisome biogenesis which include Zellweger syndrome, and the second group is single peroxisomal enzyme deficiencies.
